EMBL GEMs Alicyclobacillus acidocaldarius subsp acidocaldarius DSM 446: Transport, extracellular
Organism: Alicyclobacillus acidocaldarius subsp acidocaldarius DSM 446
28 reactions and 18 genes.
The model file names no subsystems; reactions are grouped by the subsystem or pathway that their identifiers have in BiGG, VMH, KEGG or MetaCyc, so a group may be only a fragment of its pathway.

1. 4 aminobutyrate reversible transport in via proton symport (ABUTt2r)
   4-Aminobutanoate [extracellular space] + H+ [extracellular space] <=> 4-Aminobutanoate [cytosol] + H+ [cytosol]
   Genes: WP_012811769.1

2. Acetaldehyde reversible transport (ACALDt)
   Acetaldehyde [extracellular space] <=> Acetaldehyde [cytosol]
   Genes: none (spontaneous)

3. L arganine reversible transport via proton symport (ARGt2r)
   L-Arginine [extracellular space] + H+ [extracellular space] => L-Arginine [cytosol] + H+ [cytosol]
   Genes: WP_012809758.1 or WP_012810384.1

4. ARGtiDF (ARGt5r)
   L-Arginine [extracellular space] <=> L-Arginine [cytosol]
   Genes: WP_081442646.1

5. Benzoate transport (diffusion) (BZt)
   Benzoate [extracellular space] <=> Benzoate [cytosol]
   Genes: none (spontaneous)

6. Lysine/Cadaverine antiporter (CADVt)
   1,5-Diaminopentane [cytosol] + H+ [extracellular space] + L-Lysine [extracellular space] => H+ [cytosol] + L-Lysine [cytosol] + 1,5-Diaminopentane [extracellular space]

7. LYStiDF (LYSt5r)
   L-Lysine [extracellular space] <=> L-Lysine [cytosol]
   Genes: WP_081442646.1

8. Choline transport via proton symport (CHLt2)
   Choline [extracellular space] + H+ [extracellular space] <=> Choline [cytosol] + H+ [cytosol]

9. CO2 transporter via diffusion (CO2t)
   CO2 [extracellular space] <=> CO2 [cytosol]
   Genes: none (spontaneous)

10. D lactate transport via proton symport (D_LACt2)
   H+ [extracellular space] + D-Lactate [extracellular space] <=> H+ [cytosol] + D-Lactate [cytosol]
   Genes: WP_012811775.1

11. Deoxyribose transport via ABC system (DRIBabc)
   ATP [cytosol] + H2O [cytosol] + Deoxyribose [extracellular space] => ADP [cytosol] + H+ [cytosol] + Phosphate [cytosol] + Deoxyribose [cytosol]

12. Glycolate transport via proton symport, reversible (GLYCLTt2r)
   Glycolate [extracellular space] + H+ [extracellular space] <=> Glycolate [cytosol] + H+ [cytosol]
   Genes: WP_012811775.1

13. H2O transport via diffusion (H2Ot)
   H2O [extracellular space] <=> H2O [cytosol]
   Genes: none (spontaneous)

14. H2St
   Hydrogen sulfide [extracellular space] <=> Hydrogen sulfide [cytosol]
   Genes: none (spontaneous)

15. Potassium reversible transport  via proton symport (Kt2r)
   H+ [extracellular space] + Potassium [extracellular space] => H+ [cytosol] + Potassium [cytosol]
   Genes: WP_012810647.1

16. L lactate reversible transport via proton symport (L_LACt2r)
   H+ [extracellular space] + L-Lactate [extracellular space] <=> H+ [cytosol] + L-Lactate [cytosol]
   Genes: WP_012811773.1 or WP_012811775.1

17. L lysine reversible transport via proton symport (LYSt2r)
   H+ [extracellular space] + L-Lysine [extracellular space] => H+ [cytosol] + L-Lysine [cytosol]
   Genes: WP_012811509.1

18. Maltotetraose transport via ABC system (MALTTTRabc), EC 3.6.3
   ATP [cytosol] + H2O [cytosol] + Maltotetraose [extracellular space] => ADP [cytosol] + H+ [cytosol] + Maltotetraose [cytosol] + Phosphate [cytosol]
   Genes: WP_012812076.1 and WP_012812077.1 and WP_049763321.1

19. Ammonia reversible transport (NH4t)
   Ammonium [extracellular space] <=> Ammonium [cytosol]
   Genes: WP_012811715.1 or WP_012812097.1 (can also be spontaneous)

20. O2 transport  diffusion (O2t)
   O2 [extracellular space] <=> O2 [cytosol]
   Genes: none (spontaneous)

21. Phosphate reversible transport via symport (PIt2r)
   H+ [extracellular space] + Phosphate [extracellular space] <=> H+ [cytosol] + Phosphate [cytosol]
   Genes: WP_012811867.1 or WP_012812084.1

22. L proline reversible transport via proton symport (PROt2r)
   H+ [extracellular space] + L-Proline [extracellular space] <=> H+ [cytosol] + L-Proline [cytosol]
   Genes: WP_012809521.1

23. Pyruvate transport in via proton symport (PYRt2)
   H+ [extracellular space] + Pyruvate [extracellular space] <=> H+ [cytosol] + Pyruvate [cytosol]
   Genes: WP_012811773.1

24. Spermidine transport out via proton antiport (SPMDt3)
   Spermidine [cytosol] + H+ [extracellular space] => H+ [cytosol] + Spermidine [extracellular space]
   Genes: WP_012811819.1

25. Urea transport via facilitate diffusion (UREAt)
   Urea [extracellular space] <=> Urea [cytosol]

26. Xanthosine transport in via proton symport (XTSNt2)
   H+ [extracellular space] + Xanthosine [extracellular space] <=> H+ [cytosol] + Xanthosine [cytosol]

27. Ornithine transport via diffusion (ORNt)
   Ornithine [extracellular space] <=> Ornithine [cytosol]
   Genes: WP_081442646.1

28. Putrescine/ornithine antiporter (PTRCORNt7)
   Ornithine [cytosol] + Putrescine [extracellular space] <=> Putrescine [cytosol] + Ornithine [extracellular space]
   Genes: WP_012811750.1